MapMan bin: RNA processing > pre-mRNA splicing > U2-type-intron-specific major spliceosome > U1 small nuclear ribonucleoprotein particle (snRNP) > accessory protein activities
Species: Ananas comosus
Database: MapMan bin assignment (PLAZA 5.0)
Identifier: 16.2.1.1.5
Parent bin: RNA processing > pre-mRNA splicing > U2-type-intron-specific major spliceosome > U1 small nuclear ribonucleoprotein particle (snRNP)
Child terms with annotated genes: RNA processing > pre-mRNA splicing > U2-type-intron-specific major spliceosome > U1 small nuclear ribonucleoprotein particle (snRNP) > accessory protein activities > pre-mRNA splicing factor (RBM25) (2); RNA processing > pre-mRNA splicing > U2-type-intron-specific major spliceosome > U1 small nuclear ribonucleoprotein particle (snRNP) > accessory protein activities > pre-mRNA-processing protein (LUC7) (4); RNA processing > pre-mRNA splicing > U2-type-intron-specific major spliceosome > U1 small nuclear ribonucleoprotein particle (snRNP) > accessory protein activities > pre-mRNA-processing protein (PRP39) (2); RNA processing > pre-mRNA splicing > U2-type-intron-specific major spliceosome > U1 small nuclear ribonucleoprotein particle (snRNP) > accessory protein activities > pre-mRNA-processing protein (PRP40A/B) (1); RNA processing > pre-mRNA splicing > U2-type-intron-specific major spliceosome > U1 small nuclear ribonucleoprotein particle (snRNP) > accessory protein activities > pre-mRNA-processing protein (PRP40C) (1)

RNA processing > pre-mRNA splicing > U2-type-intron-specific major spliceosome > U1 small nuclear ribonucleoprotein particle (snRNP) > accessory protein activities > pre-mRNA splicing factor (RBM25) (2):
- Aco000937
- Aco023086

RNA processing > pre-mRNA splicing > U2-type-intron-specific major spliceosome > U1 small nuclear ribonucleoprotein particle (snRNP) > accessory protein activities > pre-mRNA-processing protein (LUC7) (4):
- Aco008041
- Aco007602
- LOC109715269 (putative RNA-binding protein Luc7-like 2)
- Aco023982

RNA processing > pre-mRNA splicing > U2-type-intron-specific major spliceosome > U1 small nuclear ribonucleoprotein particle (snRNP) > accessory protein activities > pre-mRNA-processing protein (PRP39) (2):
- Aco006767
- Aco014605

RNA processing > pre-mRNA splicing > U2-type-intron-specific major spliceosome > U1 small nuclear ribonucleoprotein particle (snRNP) > accessory protein activities > pre-mRNA-processing protein (PRP40A/B) (1):
Aco016032

RNA processing > pre-mRNA splicing > U2-type-intron-specific major spliceosome > U1 small nuclear ribonucleoprotein particle (snRNP) > accessory protein activities > pre-mRNA-processing protein (PRP40C) (1):
- Aco007697
